Clusters of the STRING functional association network
Organism: Oryza glaberrima

Zinc finger, RING-type, eukaryotic, and Protein of unknown function (DUF295): I1NQD0_ORYGL, I1P8T2_ORYGL, I1QCV6_ORYGL, I1QEK9_ORYGL, I1QHU0_ORYGL
Mixed, incl. Alternative NADH dehydrogenase, and Mitochondrial carrier UCP-like: I1NN91_ORYGL, I1NPT2_ORYGL, I1NSZ9_ORYGL, I1NVS7_ORYGL, I1PQQ6_ORYGL, I1PUH3_ORYGL, I1QFK1_ORYGL
Germin, manganese binding site, and Eukaryotic aspartyl protease: I1NMP8_ORYGL, I1P726_ORYGL, I1P8B7_ORYGL, I1PGG5_ORYGL, I1PGG7_ORYGL
Ascorbate and aldarate metabolism: G2XLF4_ORYGL, G2XMX8_ORYGL, I1NM12_ORYGL, I1NQS7_ORYGL, I1NSP9_ORYGL, I1NSX0_ORYGL, I1NW77_ORYGL, I1P182_ORYGL, I1P621_ORYGL, I1P663_ORYGL, I1PA73_ORYGL, I1PCS5_ORYGL, I1PKB0_ORYGL, I1PKB4_ORYGL, I1PLF5_ORYGL, I1PPF2_ORYGL, I1PRX3_ORYGL, I1PWR3_ORYGL, I1Q0Z0_ORYGL, I1Q351_ORYGL, I1Q353_ORYGL, I1QDJ4_ORYGL, I1QF45_ORYGL, I1QFP3_ORYGL, I1QK78_ORYGL, I1QKA1_ORYGL, I1QL67_ORYGL, I1QND6_ORYGL, I1QQ91_ORYGL, I1QQT6_ORYGL, I1QX29_ORYGL, I1R4I5_ORYGL, I1R4I6_ORYGL
Class I peroxidase, and L-ascorbic acid metabolic process: G2XLF4_ORYGL, G2XMX8_ORYGL, I1NQS7_ORYGL, I1NSP9_ORYGL, I1NSX0_ORYGL, I1NW77_ORYGL, I1P182_ORYGL, I1PA73_ORYGL, I1PCS5_ORYGL, I1PKB4_ORYGL, I1PLF5_ORYGL, I1PPF2_ORYGL, I1PRX3_ORYGL, I1PWR3_ORYGL, I1Q0Z0_ORYGL, I1Q351_ORYGL, I1Q353_ORYGL, I1QDJ4_ORYGL, I1QF45_ORYGL, I1QFP3_ORYGL, I1QKA1_ORYGL, I1QL67_ORYGL, I1QND6_ORYGL, I1QQ91_ORYGL, I1QQT6_ORYGL, I1QX29_ORYGL, I1R4I5_ORYGL, I1R4I6_ORYGL
Class I peroxidase, and L-ascorbic acid metabolic process: G2XLF4_ORYGL, G2XMX8_ORYGL, I1NQS7_ORYGL, I1NSP9_ORYGL, I1NW77_ORYGL, I1P182_ORYGL, I1PA73_ORYGL, I1PCS5_ORYGL, I1PLF5_ORYGL, I1PPF2_ORYGL, I1PRX3_ORYGL, I1PWR3_ORYGL, I1Q0Z0_ORYGL, I1Q351_ORYGL, I1Q353_ORYGL, I1QDJ4_ORYGL, I1QF45_ORYGL, I1QFP3_ORYGL, I1QKA1_ORYGL, I1QL67_ORYGL, I1QQT6_ORYGL, I1R4I5_ORYGL, I1R4I6_ORYGL
D-arabinono-1,4-lactone oxidase activity, and L-ascorbate peroxidase activity: G2XLF4_ORYGL, G2XMX8_ORYGL, I1NSP9_ORYGL, I1NW77_ORYGL, I1PCS5_ORYGL, I1PLF5_ORYGL, I1PWR3_ORYGL, I1Q351_ORYGL, I1Q353_ORYGL, I1QDJ4_ORYGL, I1QF45_ORYGL, I1QL67_ORYGL, I1R4I6_ORYGL
Ascorbate oxidase, third cupredoxin domain, and L-gulonolactone oxidase, plant: I1NSP9_ORYGL, I1PCS5_ORYGL, I1Q351_ORYGL, I1Q353_ORYGL, I1QL67_ORYGL
Galactonolactone dehydrogenase, and L-ascorbate peroxidase activity: G2XMX8_ORYGL, I1NW77_ORYGL, I1PWR3_ORYGL, I1QDJ4_ORYGL, I1R4I6_ORYGL
Ascorbate glutathione cycle, and Class I peroxidase: I1P182_ORYGL, I1PA73_ORYGL, I1PPF2_ORYGL, I1PRX3_ORYGL, I1Q0Z0_ORYGL, I1QFP3_ORYGL
Mixed, incl. Multicopper oxidase, and Heme oxidation: I1NJW4_ORYGL, I1NN65_ORYGL, I1NNW6_ORYGL, I1NS95_ORYGL, I1NT80_ORYGL, I1NT81_ORYGL, I1NTD3_ORYGL, I1NTD5_ORYGL, I1NUJ6_ORYGL, I1NV84_ORYGL, I1P4A9_ORYGL, I1PAF5_ORYGL, I1PC04_ORYGL, I1PS66_ORYGL, I1PWB4_ORYGL, I1PX04_ORYGL, I1PYP1_ORYGL, I1Q191_ORYGL, I1Q3G3_ORYGL, I1Q6R1_ORYGL, I1Q7N0_ORYGL, I1QB09_ORYGL, I1QFR2_ORYGL, I1QJP7_ORYGL, I1QTM2_ORYGL, I1QUU9_ORYGL, I1QWN3_ORYGL, I1QX14_ORYGL, I1R1T4_ORYGL, I1R3A7_ORYGL, I1R5B7_ORYGL, I1R5C6_ORYGL, I1R5Y6_ORYGL, I1R780_ORYGL
Multicopper oxidase, and Heme oxidation: I1NJW4_ORYGL, I1NN65_ORYGL, I1NNW6_ORYGL, I1NS95_ORYGL, I1NT80_ORYGL, I1NT81_ORYGL, I1NTD5_ORYGL, I1NV84_ORYGL, I1P4A9_ORYGL, I1PAF5_ORYGL, I1PC04_ORYGL, I1PS66_ORYGL, I1PX04_ORYGL, I1PYP1_ORYGL, I1Q191_ORYGL, I1Q3G3_ORYGL, I1Q6R1_ORYGL, I1Q7N0_ORYGL, I1QB09_ORYGL, I1QFR2_ORYGL, I1QTM2_ORYGL, I1QUU9_ORYGL, I1QWN3_ORYGL, I1QX14_ORYGL, I1R1T4_ORYGL, I1R3A7_ORYGL, I1R5B7_ORYGL, I1R780_ORYGL
Laccase, third cupredoxin domain, and Ferroportin-1: I1NN65_ORYGL, I1NNW6_ORYGL, I1NT80_ORYGL, I1NT81_ORYGL, I1PAF5_ORYGL, I1PS66_ORYGL, I1PYP1_ORYGL, I1Q191_ORYGL, I1Q7N0_ORYGL, I1QB09_ORYGL, I1QFR2_ORYGL, I1QTM2_ORYGL, I1QWN3_ORYGL, I1R1T4_ORYGL, I1R5B7_ORYGL, I1R780_ORYGL
Multicopper oxidase, and Ferroportin-1: I1NN65_ORYGL, I1NNW6_ORYGL, I1NT81_ORYGL, I1PYP1_ORYGL, I1Q191_ORYGL, I1Q7N0_ORYGL, I1QB09_ORYGL, I1QFR2_ORYGL, I1QTM2_ORYGL, I1R1T4_ORYGL, I1R780_ORYGL
Nitrate transporter, and Laccase, third cupredoxin domain: I1NN65_ORYGL, I1NNW6_ORYGL, I1PYP1_ORYGL, I1QFR2_ORYGL, I1QTM2_ORYGL
Spindle checkpoint signaling: I1NTW6_ORYGL, I1NY57_ORYGL, I1PET9_ORYGL, I1PMF4_ORYGL, I1PPD9_ORYGL
Mixed, incl. Heme oxidation, and Ferritin: I1NJW4_ORYGL, I1NS95_ORYGL, I1NV84_ORYGL, I1P4A9_ORYGL, I1PC04_ORYGL, I1PX04_ORYGL, I1Q3G3_ORYGL, I1Q6R1_ORYGL, I1QUU9_ORYGL, I1QX14_ORYGL, I1R3A7_ORYGL
Heme oxidation, and Ferritin: I1NS95_ORYGL, I1NV84_ORYGL, I1PC04_ORYGL, I1Q3G3_ORYGL, I1Q6R1_ORYGL, I1R3A7_ORYGL
Laccase, and Regulation of flower development: I1NT92_ORYGL, I1P2I6_ORYGL, I1P9Y3_ORYGL, I1PNC1_ORYGL, I1PWB0_ORYGL, I1QJM2_ORYGL
Protein transport by the Tat complex: I1NND8_ORYGL, I1PDQ6_ORYGL, I1PYP7_ORYGL, I1QFZ1_ORYGL, I1R167_ORYGL
Sphingolipid metabolic process, and Sugar transporter, conserved site: I1NJG1_ORYGL, I1NP51_ORYGL, I1NPT7_ORYGL, I1NQB8_ORYGL, I1NS75_ORYGL, I1NS90_ORYGL, I1NTC9_ORYGL, I1NTD0_ORYGL, I1NUF5_ORYGL, I1NYQ3_ORYGL, I1P1K1_ORYGL, I1P1M7_ORYGL, I1P2S0_ORYGL, I1P3V0_ORYGL, I1P486_ORYGL, I1P5W1_ORYGL, I1P730_ORYGL, I1P8I9_ORYGL, I1P9S1_ORYGL, I1PEM0_ORYGL, I1PGH3_ORYGL, I1PL93_ORYGL, I1PLT0_ORYGL, I1PLT1_ORYGL, I1PLT4_ORYGL, I1PN94_ORYGL, I1PNG7_ORYGL, I1PQY7_ORYGL, I1PVR9_ORYGL, I1PW78_ORYGL, I1PW79_ORYGL, I1PY14_ORYGL, I1PY15_ORYGL, I1Q0V4_ORYGL, I1Q236_ORYGL, I1Q4Q5_ORYGL, I1Q677_ORYGL, I1QAE2_ORYGL, I1QBM5_ORYGL, I1QCF4_ORYGL, I1QFQ1_ORYGL, I1QNG3_ORYGL, MED20, I1QRJ7_ORYGL, I1QUS8_ORYGL, I1QVI6_ORYGL, I1QWB3_ORYGL, I1QYV6_ORYGL, I1R1R2_ORYGL, I1R831_ORYGL
Sphingolipid metabolic process, and Sugar transporter, conserved site: I1NJG1_ORYGL, I1NPT7_ORYGL, I1NQB8_ORYGL, I1NS75_ORYGL, I1NS90_ORYGL, I1NTC9_ORYGL, I1NTD0_ORYGL, I1NUF5_ORYGL, I1NYQ3_ORYGL, I1P1K1_ORYGL, I1P1M7_ORYGL, I1P2S0_ORYGL, I1P3V0_ORYGL, I1P486_ORYGL, I1P730_ORYGL, I1P8I9_ORYGL, I1P9S1_ORYGL, I1PEM0_ORYGL, I1PGH3_ORYGL, I1PL93_ORYGL, I1PLT4_ORYGL, I1PN94_ORYGL, I1PNG7_ORYGL, I1PQY7_ORYGL, I1PVR9_ORYGL, I1PW78_ORYGL, I1PW79_ORYGL, I1PY14_ORYGL, I1PY15_ORYGL, I1Q0V4_ORYGL, I1Q236_ORYGL, I1Q4Q5_ORYGL, I1Q677_ORYGL, I1QAE2_ORYGL, I1QBM5_ORYGL, I1QCF4_ORYGL, I1QFQ1_ORYGL, I1QNG3_ORYGL, MED20, I1QRJ7_ORYGL, I1QUS8_ORYGL, I1QVI6_ORYGL, I1QWB3_ORYGL, I1QYV6_ORYGL, I1R831_ORYGL
Sphingolipid metabolic process, and Fatty acid hydroxylase: I1NJG1_ORYGL, I1NPT7_ORYGL, I1NQB8_ORYGL, I1NS75_ORYGL, I1NS90_ORYGL, I1NTC9_ORYGL, I1NTD0_ORYGL, I1NUF5_ORYGL, I1NYQ3_ORYGL, I1P1M7_ORYGL, I1P2S0_ORYGL, I1P3V0_ORYGL, I1P486_ORYGL, I1P730_ORYGL, I1P8I9_ORYGL, I1P9S1_ORYGL, I1PEM0_ORYGL, I1PGH3_ORYGL, I1PL93_ORYGL, I1PLT4_ORYGL, I1PN94_ORYGL, I1PNG7_ORYGL, I1PVR9_ORYGL, I1PW78_ORYGL, I1PW79_ORYGL, I1PY15_ORYGL, I1Q0V4_ORYGL, I1Q236_ORYGL, I1Q4Q5_ORYGL, I1Q677_ORYGL, I1QAE2_ORYGL, I1QBM5_ORYGL, I1QCF4_ORYGL, I1QFQ1_ORYGL, I1QNG3_ORYGL, MED20, I1QRJ7_ORYGL, I1QUS8_ORYGL, I1QYV6_ORYGL, I1R831_ORYGL
Sphingolipid metabolic process, and Fatty acid hydroxylase: I1NJG1_ORYGL, I1NPT7_ORYGL, I1NQB8_ORYGL, I1NS75_ORYGL, I1NS90_ORYGL, I1NTC9_ORYGL, I1NTD0_ORYGL, I1NUF5_ORYGL, I1P1M7_ORYGL, I1P2S0_ORYGL, I1P3V0_ORYGL, I1P486_ORYGL, I1P730_ORYGL, I1P8I9_ORYGL, I1P9S1_ORYGL, I1PEM0_ORYGL, I1PGH3_ORYGL, I1PL93_ORYGL, I1PNG7_ORYGL, I1PVR9_ORYGL, I1PW78_ORYGL, I1PW79_ORYGL, I1Q0V4_ORYGL, I1Q236_ORYGL, I1Q4Q5_ORYGL, I1QAE2_ORYGL, I1QBM5_ORYGL, I1QCF4_ORYGL, I1QFQ1_ORYGL, I1QNG3_ORYGL, MED20, I1QRJ7_ORYGL, I1QUS8_ORYGL, I1QYV6_ORYGL, I1R831_ORYGL
Sphingolipid metabolism: I1NJG1_ORYGL, I1NPT7_ORYGL, I1NS75_ORYGL, I1NS90_ORYGL, I1NTC9_ORYGL, I1NTD0_ORYGL, I1NUF5_ORYGL, I1P1M7_ORYGL, I1P2S0_ORYGL, I1P3V0_ORYGL, I1P486_ORYGL, I1P730_ORYGL, I1P9S1_ORYGL, I1PEM0_ORYGL, I1PGH3_ORYGL, I1PL93_ORYGL, I1PW78_ORYGL, I1PW79_ORYGL, I1Q0V4_ORYGL, I1Q236_ORYGL, I1Q4Q5_ORYGL, I1QAE2_ORYGL, I1QBM5_ORYGL, I1QCF4_ORYGL, I1QFQ1_ORYGL, I1QNG3_ORYGL, MED20, I1QRJ7_ORYGL, I1QUS8_ORYGL, I1QYV6_ORYGL
Ceramide metabolic process, and Sphinganine kinase activity: I1NPT7_ORYGL, I1NS90_ORYGL, I1NTC9_ORYGL, I1NTD0_ORYGL, I1NUF5_ORYGL, I1P1M7_ORYGL, I1P2S0_ORYGL, I1P3V0_ORYGL, I1P486_ORYGL, I1P9S1_ORYGL, I1PEM0_ORYGL, I1PGH3_ORYGL, I1PL93_ORYGL, I1PW78_ORYGL, I1PW79_ORYGL, I1Q0V4_ORYGL, I1Q236_ORYGL, I1Q4Q5_ORYGL, I1QAE2_ORYGL, I1QBM5_ORYGL, I1QCF4_ORYGL, I1QNG3_ORYGL, I1QUS8_ORYGL, I1QYV6_ORYGL
Ceramide metabolic process: I1NTC9_ORYGL, I1NTD0_ORYGL, I1NUF5_ORYGL, I1P1M7_ORYGL, I1P2S0_ORYGL, I1P3V0_ORYGL, I1PGH3_ORYGL, I1PL93_ORYGL, I1PW78_ORYGL, I1Q4Q5_ORYGL, I1QAE2_ORYGL, I1QNG3_ORYGL, I1QUS8_ORYGL, I1QYV6_ORYGL
Mixed, incl. Glycosylceramide metabolic process, and Lipid phosphatase activity: I1NUF5_ORYGL, I1P2S0_ORYGL, I1P3V0_ORYGL, I1PGH3_ORYGL, I1PW78_ORYGL, I1QAE2_ORYGL, I1QYV6_ORYGL
Mixed, incl. Alkaline ceramidase, and Sphinganine kinase activity: I1NPT7_ORYGL, I1P486_ORYGL, I1PEM0_ORYGL, I1Q236_ORYGL, I1QBM5_ORYGL
Sugar/inositol transporter: I1NZD0_ORYGL, I1P1K0_ORYGL, I1P761_ORYGL, I1PBI2_ORYGL, I1PLS7_ORYGL, I1PLT7_ORYGL, I1PMY9_ORYGL, I1Q840_ORYGL, I1QET9_ORYGL, I1QPG3_ORYGL, I1QVW4_ORYGL, I1R1D2_ORYGL, I1R1K9_ORYGL, I1R1R1_ORYGL
Mixed, incl. Glucose transporter GLUT, and Sugar transporter ERD6/Tret1-like: I1NZD0_ORYGL, I1P761_ORYGL, I1PBI2_ORYGL, I1PLS7_ORYGL, I1QVW4_ORYGL
Mixed, incl. Glucose transporter GLUT, and Myo-inositol transport: I1PLT7_ORYGL, I1Q840_ORYGL, I1QPG3_ORYGL, I1R1K9_ORYGL, I1R1R1_ORYGL
Condensin complex, and Mitotic chromosome condensation: I1NNS3_ORYGL, I1NUE4_ORYGL, I1PDH5_ORYGL, I1PWX6_ORYGL, I1Q1A9_ORYGL, I1QB33_ORYGL, I1QCV4_ORYGL, I1R720_ORYGL
Triose phosphate/phosphoenolpyruvate translocator, and Sugar transporter ERD6/Tret1-like: I1NJZ6_ORYGL, I1NLQ2_ORYGL, I1PBI1_ORYGL, I1PTN7_ORYGL, I1Q8Y7_ORYGL
Mixed, incl. Catalytic activity, acting on a glycoprotein, and Alpha-mannosidase activity: I1NX64_ORYGL, I1NY74_ORYGL, I1P1S8_ORYGL, I1P1T0_ORYGL, I1P2W6_ORYGL, I1P573_ORYGL, I1P5W7_ORYGL, I1PAS7_ORYGL, I1PM93_ORYGL, I1PNU1_ORYGL, I1PPI2_ORYGL, I1PTA3_ORYGL, I1PVD4_ORYGL, I1PYN7_ORYGL, I1Q161_ORYGL, I1Q3M8_ORYGL, I1Q3M9_ORYGL, I1QA68_ORYGL, I1QBR8_ORYGL, I1QBR9_ORYGL, I1QMK1_ORYGL, I1QQJ3_ORYGL, I1QSJ2_ORYGL, I1QTH2_ORYGL, I1QTJ1_ORYGL, I1QU55_ORYGL, I1R0K8_ORYGL, I1R2Q5_ORYGL, I1R3N1_ORYGL, I1R3N2_ORYGL, I1R7S5_ORYGL
Mixed, incl. Fucosidase activity, and Beta-L-arabinofuranosidase, GH127: I1NX64_ORYGL, I1NY74_ORYGL, I1PAS7_ORYGL, I1PNU1_ORYGL, I1PVD4_ORYGL, I1Q3M8_ORYGL, I1Q3M9_ORYGL, I1QBR8_ORYGL, I1QBR9_ORYGL, I1QMK1_ORYGL, I1QQJ3_ORYGL, I1QTJ1_ORYGL, I1QU55_ORYGL, I1R2Q5_ORYGL, I1R3N1_ORYGL, I1R3N2_ORYGL
Mixed, incl. Fucosidase activity, and Alpha-L-arabinofuranosidase, C-terminal: I1NX64_ORYGL, I1NY74_ORYGL, I1PAS7_ORYGL, I1PNU1_ORYGL, I1QBR8_ORYGL, I1QBR9_ORYGL, I1QQJ3_ORYGL, I1QTJ1_ORYGL, I1R2Q5_ORYGL, I1R3N1_ORYGL, I1R3N2_ORYGL
Fucosidase activity, and Other glycan degradation: I1PNU1_ORYGL, I1QBR8_ORYGL, I1QBR9_ORYGL, I1QQJ3_ORYGL, I1QTJ1_ORYGL
N-glycan processing, and Glycosyl transferase, family 17: I1P1S8_ORYGL, I1P1T0_ORYGL, I1P2W6_ORYGL, I1P573_ORYGL, I1P5W7_ORYGL, I1PM93_ORYGL, I1PPI2_ORYGL, I1PTA3_ORYGL, I1PYN7_ORYGL, I1Q161_ORYGL, I1QA68_ORYGL, I1QSJ2_ORYGL, I1R0K8_ORYGL, I1R7S5_ORYGL
N-glycan processing, and Domain of unknown function DUF5110: I1P2W6_ORYGL, I1P5W7_ORYGL, I1PPI2_ORYGL, I1PTA3_ORYGL, I1PYN7_ORYGL, I1QA68_ORYGL
